Organism: Rhodovulum bhavnagarense. Proteins placed by automatic annotation (unreviewed entries).

Sub-pathway: UDP-N-acetyl-alpha-D-glucosamine from N-acetyl-alpha-D-glucosamine 1-phosphate
Step 1 of 1: UDP-N-acetylglucosamine diphosphorylase (EC 2.7.7.23); glucosamine-1-phosphate N-acetyltransferase (EC 2.3.1.157). Genes: glmU (EV663_11940, A0A4R2R6I5)
  N-acetyl-alpha-D-glucosamine 1-phosphate + UTP + H(+) = UDP-N-acetyl-alpha-D-glucosamine + diphosphate [RHEA:13509]
  alpha-D-glucosamine 1-phosphate + acetyl-CoA = N-acetyl-alpha-D-glucosamine 1-phosphate + CoA + H(+) [RHEA:13725]

Pathway: UDP-N-acetyl-alpha-D-glucosamine biosynthesis (nucleotide-sugar biosynthesis) in Rhodovulum bhavnagarense.
